Heme A biosynthesis in Paracoccus jeotgali

Class: Porphyrin-containing compound metabolism. Proteins placed by automatic annotation (unreviewed entries).

Sub-pathway: heme A from heme O
Step 1 of 1: heme a synthase (EC 1.17.99.9). Genes: ctaA (CYR75_03830, A0A2K9MD17)
  Fe(II)-heme o + 2 A + H2O = Fe(II)-heme a + 2 AH2 [RHEA:63388]
